A KEGG organism pathway
Organism: Bordetella sp. H567 (Prokaryotes > Bacteria > Betaproteobacteria > Bordetella)
Genes are placed on KEGG's reference pathway by orthology. The organism may not use every step.

## Reaction sequence 1
Step 1: UDP => dUDP. dUDP + Thioredoxin disulfide + H2O <=> Thioredoxin + UDP (R02018, EC 1.17.4.1). Catalysed by ribonucleoside-diphosphate reductase alpha chain: AKI39_02895; ribonucleoside-diphosphate reductase beta chain: AKI39_02890.
Step 2: dUDP <=> dUTP. ATP + dUDP <=> ADP + dUTP (R02331, EC 2.7.4.6). Catalysed by nucleoside-diphosphate kinase: AKI39_08545.
Step 3: dUTP => dUMP. dUTP + H2O <=> dUMP + Diphosphate (R02100, EC 3.6.1.23). Catalysed by dUTP diphosphatase: AKI39_15530.
Step 4: dUMP => dTMP. dUMP + 5,10-Methylenetetrahydrofolate <=> Dihydrofolate + dTMP (R02101, EC 2.1.1.45). Catalysed by thymidylate synthase: AKI39_02295.
Step 5: dTMP => dTDP. ATP + dTMP <=> ADP + dTDP (R02094, EC 2.7.4.9). Catalysed by dTMP kinase: AKI39_14020.
Step 6: dTDP <=> dTTP. ATP + dTDP <=> ADP + dTTP (R02093, EC 2.7.4.6). Catalysed by nucleoside-diphosphate kinase: AKI39_08545.

## Reaction sequence 2
Step 1: UMP <=> UDP. ATP + UMP <=> ADP + UDP (R00158, EC 2.7.4.22). Catalysed by uridylate kinase: AKI39_10760.
Step 2: UDP <=> UTP. ATP + UDP <=> ADP + UTP (R00156, EC 2.7.4.6). Catalysed by nucleoside-diphosphate kinase: AKI39_08545.
Step 3: UTP => CTP. ATP + UTP + Ammonia <=> ADP + Orthophosphate + CTP (R00571, EC 6.3.4.2). Catalysed by CTP synthase: pyrG (AKI39_07980). Alternatively: ATP + UTP + L-Glutamine + H2O <=> ADP + Orthophosphate + CTP + L-Glutamate (R00573, EC 6.3.4.2). Catalysed by CTP synthase: pyrG.
Step 4: CTP <=> CDP. ATP + CDP <=> ADP + CTP (R00570, EC 2.7.4.6). Catalysed by nucleoside-diphosphate kinase: AKI39_08545.

## Reaction sequence 3
Step 1: ADP => dADP. dADP + Thioredoxin disulfide + H2O <=> Thioredoxin + ADP (R02017, EC 1.17.4.1). Catalysed by ribonucleoside-diphosphate reductase alpha chain: AKI39_02895; ribonucleoside-diphosphate reductase beta chain: AKI39_02890.
Step 2: dADP => dATP. ATP + dADP <=> ADP + dATP (R01137, EC 2.7.4.6). Catalysed by nucleoside-diphosphate kinase: AKI39_08545.
Step 3: New starting compound: GDP => dGDP. dGDP + Thioredoxin disulfide + H2O <=> GDP + Thioredoxin (R02019, EC 1.17.4.1). Catalysed by ribonucleoside-diphosphate reductase alpha chain: AKI39_02895; ribonucleoside-diphosphate reductase beta chain: AKI39_02890.
Step 4: dGDP => dGTP. ATP + dGDP <=> ADP + dGTP (R01857, EC 2.7.4.6). Catalysed by nucleoside-diphosphate kinase: AKI39_08545.
Step 5: New starting compound: CDP => dCDP. dCDP + Thioredoxin disulfide + H2O <=> Thioredoxin + CDP (R02024, EC 1.17.4.1). Catalysed by ribonucleoside-diphosphate reductase alpha chain: AKI39_02895; ribonucleoside-diphosphate reductase beta chain: AKI39_02890.
Step 6: dCDP <=> dCTP. ATP + dCDP <=> ADP + dCTP (R02326, EC 2.7.4.6). Catalysed by nucleoside-diphosphate kinase: AKI39_08545.
Step 7: New starting compound: UDP => dUDP. Reaction R02018 (AKI39_02895, AKI39_02890), as in step 1 of reaction sequence 1.
Step 8: dUDP <=> dUTP. Reaction R02331 (AKI39_08545), as in step 2 of reaction sequence 1.

## Reaction sequence 4
Step 1: L-Glutamine => Carbamoyl phosphate. 2 ATP + L-Glutamine + HCO3- + H2O <=> 2 ADP + Orthophosphate + L-Glutamate + Carbamoyl phosphate (R00575, EC 6.3.5.5). Catalysed by carbamoyl-phosphate synthase large subunit: carB (AKI39_06005); carbamoyl-phosphate synthase small subunit: AKI39_06000.
Step 2: Carbamoyl phosphate => N-Carbamoyl-L-aspartate. Carbamoyl phosphate + L-Aspartate <=> Orthophosphate + N-Carbamoyl-L-aspartate (R01397, EC 2.1.3.2). Catalysed by aspartate carbamoyltransferase catalytic subunit: AKI39_08835.
Step 3: N-Carbamoyl-L-aspartate <=> (S)-Dihydroorotate. (S)-Dihydroorotate + H2O <=> N-Carbamoyl-L-aspartate (R01993, EC 3.5.2.3). Catalysed by dihydroorotase: AKI39_19700.
Step 4: (S)-Dihydroorotate <=> Orotate. (S)-Dihydroorotate + Quinone <=> Orotate + Hydroquinone (R01868, EC 1.3.5.2). Catalysed by dihydroorotate dehydrogenase: AKI39_04960.
Step 5: Orotate + 5-Phospho-alpha-D-ribose 1-diphosphate <=> Orotidine 5'-phosphate. Orotidine 5'-phosphate + Diphosphate <=> Orotate + 5-Phospho-alpha-D-ribose 1-diphosphate (R01870, EC 2.4.2.10). Catalysed by orotate phosphoribosyltransferase: pyrE (AKI39_22135).
Step 6: Orotidine 5'-phosphate => UMP. Orotidine 5'-phosphate <=> UMP + CO2 (R00965, EC 4.1.1.23). Catalysed by orotidine-5'-phosphate decarboxylase: pyrF (AKI39_02600).

## Reaction sequence 5 (genes listed for only part of it)
Step 1: Uracil <=> 5,6-Dihydrouracil. Reaction R00978 or R00977. No gene is listed for this step.
Step 2: 5,6-Dihydrouracil <=> 3-Ureidopropionate. 5,6-Dihydrouracil + H2O <=> 3-Ureidopropionate (R02269, EC 3.5.2.2). Catalysed by dihydropyrimidinase: AKI39_03655.
Step 3: 3-Ureidopropionate => beta-Alanine. 3-Ureidopropionate + H2O <=> beta-Alanine + CO2 + Ammonia (R00905, EC 3.5.1.6). Catalysed by beta-ureidopropionase / N-carbamoyl-L-amino-acid hydrolase: AKI39_20425.
Step 4: New starting compound: Thymine <=> (R)-5,6-Dihydrothymine. Reaction R01415 or R11026. No gene is listed for this step.
Step 5: (R)-5,6-Dihydrothymine <=> (R)-3-Ureidoisobutyrate. (R)-5,6-Dihydrothymine + H2O <=> (R)-3-Ureidoisobutyrate (R03055, EC 3.5.2.2). Catalysed by dihydropyrimidinase: AKI39_03655.
Step 6: (R)-3-Ureidoisobutyrate => (R)-3-Amino-2-methylpropanoate. (R)-3-Ureidoisobutyrate + H2O <=> (R)-3-Amino-2-methylpropanoate + CO2 + Ammonia (R04666, EC 3.5.1.6). Catalysed by beta-ureidopropionase / N-carbamoyl-L-amino-acid hydrolase: AKI39_20425.

## Further reactions
Uracil => (Z)-3-Ureidoacrylate peracid. Uracil + Reduced FMN + Oxygen <=> (Z)-3-Ureidoacrylate peracid + FMN (R09936, EC 1.14.99.46). Catalysed by flavin reductase: AKI39_24055.
Uracil => UMP. UMP + Diphosphate <=> Uracil + 5-Phospho-alpha-D-ribose 1-diphosphate (R00966, EC 2.4.2.9). Catalysed by uracil phosphoribosyltransferase: upp (AKI39_04215).
UMP => Uridine. UMP + H2O <=> Uridine + Orthophosphate (R00963, EC 3.1.3.5). Catalysed by 5'-nucleotidase: AKI39_01715; 5'/3'-nucleotidase: AKI39_14480.
dUMP => dUDP. ATP + dUMP <=> ADP + dUDP (R02098, EC 2.7.4.9). Catalysed by dTMP kinase: AKI39_14020.
dUMP => Deoxyuridine. dUMP + H2O <=> Deoxyuridine + Orthophosphate (R02102, EC 3.1.3.5). Catalysed by 5'-nucleotidase: AKI39_01715; 5'/3'-nucleotidase: AKI39_14480.
dTMP => Thymidine. dTMP + H2O <=> Thymidine + Orthophosphate (R01569, EC 3.1.3.5). Catalysed by 5'-nucleotidase: AKI39_01715; 5'/3'-nucleotidase: AKI39_14480.
dTTP => dTMP. dTTP + H2O <=> dTMP + Diphosphate (R11323, EC 3.6.1.-). Catalysed by nucleoside triphosphate pyrophosphatase: AKI39_16130.
UTP => UMP. UTP + H2O <=> UMP + Diphosphate (R00662, EC 3.6.1.-). Catalysed by nucleoside triphosphate pyrophosphatase: AKI39_16130.
CTP => CMP. CTP + H2O <=> CMP + Diphosphate (R00515, EC 3.6.1.-). Catalysed by nucleoside triphosphate pyrophosphatase: AKI39_16130.
CMP => Cytidine. CMP + H2O <=> Cytidine + Orthophosphate (R00511, EC 3.1.3.5). Catalysed by 5'-nucleotidase: AKI39_01715; 5'/3'-nucleotidase: AKI39_14480.
dCMP => Deoxycytidine. dCMP + H2O <=> Deoxycytidine + Orthophosphate (R01664, EC 3.1.3.5). Catalysed by 5'-nucleotidase: AKI39_01715; 5'/3'-nucleotidase: AKI39_14480.
2'-Deoxy-5-hydroxymethylcytidine-5'-diphosphate => 2'-Deoxy-5-hydroxymethylcytidine-5'-triphosphate. 2'-Deoxy-5-hydroxymethylcytidine-5'-diphosphate + ATP <=> 2'-Deoxy-5-hydroxymethylcytidine-5'-triphosphate + ADP (R00139, EC 2.7.4.6). Catalysed by nucleoside-diphosphate kinase: AKI39_08545.
dCTP => dUTP. dCTP + H2O <=> dUTP + Ammonia (R02325, EC 3.5.4.13). Catalysed by dCTP deaminase: dcd (AKI39_02210).
3'-UMP => Uridine. 3'-UMP + H2O <=> Uridine + Orthophosphate (R01877, EC 3.1.3.6). Catalysed by 5'/3'-nucleotidase: AKI39_14480.
3'-CMP => Cytidine. 3'-CMP + H2O <=> Cytidine + Orthophosphate (R02370, EC 3.1.3.6). Catalysed by 5'/3'-nucleotidase: AKI39_14480.

This pathway is Pyrimidine metabolism - Bordetella sp. H567.
KEGG pathway boh00240
Class: Metabolism > Nucleotide metabolism

## Modules complete in this genome
Pyrimidine ribonucleotide biosynthesis, UMP => UDP/UTP,CDP/CTP (M00052)
Deoxyribonucleotide biosynthesis, ADP/GDP/CDP/UDP => dATP/dGTP/dCTP/dUTP (M00053)
Pyrimidine deoxyribonucleotide biosynthesis, UDP => dTTP (M00938)
